Lipid IV(A) biosynthesis in Hyphomonas atlantica

Class: Glycolipid biosynthesis. Proteins placed by automatic annotation (unreviewed entries).

Sub-pathway: lipid IV(A) from (3R)-3-hydroxytetradecanoyl-[acyl-carrier-protein] and UDP-N-acetyl-alpha-D-glucosamine
Step 2 of 6: UDP-3-O-acyl-N-acetylglucosamine deacetylase (EC 3.5.1.108). Genes: lpxC (HY36_01655, A0A059EBM9)
  a UDP-3-O-[(3R)-3-hydroxyacyl]-N-acetyl-alpha-D-glucosamine + H2O = a UDP-3-O-[(3R)-3-hydroxyacyl]-alpha-D-glucosamine + acetate [RHEA:67816]
Step 6 of 6: tetraacyldisaccharide 4'-kinase (EC 2.7.1.130). Genes: lpxK (HY36_14005, A0A059E7I0)
  a lipid A disaccharide + ATP = a lipid IVA + ADP + H(+) [RHEA:67840]
